Organism: Pseudobacillus wudalianchiensis. Proteins placed by automatic annotation (unreviewed entries).

Sub-pathway: L-glutamate from L-proline
Step 1 of 2: proline dehydrogenase (EC 1.5.5.2). Genes: A8F95_13970 (A0A1B9AGM3)
  L-proline + a quinone = (S)-1-pyrroline-5-carboxylate + a quinol + H(+) [RHEA:23784]
Step 2 of 2: L-glutamate gamma-semialdehyde dehydrogenase (EC 1.2.1.88). Genes: rocA (A8F95_13975, A0A1B9AG72), A8F95_19480 (A0A1B9B731)
  L-glutamate 5-semialdehyde + NAD(+) + H2O = L-glutamate + NADH + 2 H(+) [RHEA:30235]

Pathway: L-proline degradation into L-glutamate (amino-acid degradation) in Pseudobacillus wudalianchiensis.
